One subsystem of EMBL GEMs Streptococcus plurextorum DSM 22810, a genome-scale metabolic model of Streptococcus plurextorum DSM 22810: 8 reactions and 5 genes.
The model file names no subsystems; reactions are grouped by the subsystem or pathway that their identifiers have in BiGG, VMH, KEGG or MetaCyc, so a group may be only a fragment of its pathway.

- 7,8-Dihydrofolate + NADP+ <=> NADPH + Folate in the cytosol. Dihydrofolate reductase, encoded by WP_027971448.1.
- ATP + Formate + 5,6,7,8-Tetrahydrofolate => 10-Formyltetrahydrofolate + ADP + Phosphate in the cytosol. Formate-tetrahydrofolate ligase (EC 6.3.4.3), encoded by WP_027971549.1 or WP_027972005.1.
- H2O + 5,10-Methenyltetrahydrofolate <=> 10-Formyltetrahydrofolate + H+ in the cytosol. Methenyltetrahydrofolate cyclohydrolase (EC 3.5.4.9), encoded by WP_027971549.1 or WP_027972005.1.
- Glycolaldehyde + H2O + NAD+ => Glycolate + 2 H+ + NADH in the cytosol. Glycolaldehyde dehydrogenase (EC 1.2.1.21), no gene assigned.
- 5,10-Methylenetetrahydrofolate + NADP+ <=> 5,10-Methenyltetrahydrofolate + NADPH in the cytosol. Methylenetetrahydrofolate dehydrogenase (NADP) (EC 1.5.1.5), encoded by WP_027972005.1.
- H2O + 5,10-Methenyltetrahydrofolate => 5-Formyltetrahydrofolate + H+ in the cytosol. Tetrahydrofolate aminomethyltransferase (EC 2.1.2.10), encoded by WP_027970987.1.
- 5-Formyltetrahydrofolate + H+ => H2O + 5,10-Methenyltetrahydrofolate in the cytosol. Aminomethyltransferase (EC 2.1.2.10), encoded by WP_027971881.1.
- 5-Formyltetrahydrofolate + ATP => ADP + 5,10-Methenyltetrahydrofolate + Phosphate in the cytosol. 5 formethyltetrahydrofolate cyclo ligase (EC 6.3.3.2), encoded by WP_027971881.1.

Subsystem: Folate Metabolism